Isopentenyl diphosphate biosynthesis via DXP pathway in Marinicauda salina

Class: Isoprenoid biosynthesis. Proteins placed by automatic annotation (unreviewed entries).

Sub-pathway: isopentenyl diphosphate from 1-deoxy-D-xylulose 5-phosphate
Step 1 of 6: 1-deoxy-D-xylulose-5-phosphate reductoisomerase (EC 1.1.1.267). Genes: dxr (DDZ18_05995, A0A2U2BTB2)
  2-C-methyl-D-erythritol 4-phosphate + NADP(+) = 1-deoxy-D-xylulose 5-phosphate + NADPH + H(+) [RHEA:13717]
Step 3 of 6: 4-(cytidine 5'-diphospho)-2-C-methyl-D-erythritol kinase (EC 2.7.1.148). Genes: ispE (DDZ18_08115, A0A2U2BUB2)
  4-CDP-2-C-methyl-D-erythritol + ATP = 4-CDP-2-C-methyl-D-erythritol 2-phosphate + ADP + H(+) [RHEA:18437]
Step 4 of 6: 2-C-methyl-D-erythritol 2,4-cyclodiphosphate synthase (EC 4.6.1.12); 2-C-methyl-D-erythritol 4-phosphate cytidylyltransferase (EC 2.7.7.60). Genes: ispDF (DDZ18_05760, A0A2U2BT47)
  4-CDP-2-C-methyl-D-erythritol 2-phosphate = 2-C-methyl-D-erythritol 2,4-cyclic diphosphate + CMP [RHEA:23864]
  2-C-methyl-D-erythritol 4-phosphate + CTP + H(+) = 4-CDP-2-C-methyl-D-erythritol + diphosphate [RHEA:13429]
Step 5 of 6: (E)-4-hydroxy-3-methylbut-2-enyl-diphosphate synthase (flavodoxin) (EC 1.17.7.3). Genes: ispG (DDZ18_11420, A0A2U2BS05)
  (2E)-4-hydroxy-3-methylbut-2-enyl diphosphate + oxidized [flavodoxin] + H2O + 2 H(+) = 2-C-methyl-D-erythritol 2,4-cyclic diphosphate + reduced [flavodoxin] [RHEA:43604]
Step 6 of 6: 4-hydroxy-3-methylbut-2-enyl diphosphate reductase (EC 1.17.7.4). Genes: ispH (DDZ18_08300, A0A2U2BUJ1)
  isopentenyl diphosphate + 2 oxidized [2Fe-2S]-[ferredoxin] + H2O = (2E)-4-hydroxy-3-methylbut-2-enyl diphosphate + 2 reduced [2Fe-2S]-[ferredoxin] + 2 H(+) [RHEA:24488]
  dimethylallyl diphosphate + 2 oxidized [2Fe-2S]-[ferredoxin] + H2O = (2E)-4-hydroxy-3-methylbut-2-enyl diphosphate + 2 reduced [2Fe-2S]-[ferredoxin] + 2 H(+) [RHEA:24825]
